Arginine and proline metabolism in Sorghum bicolor
Subsystem of Path2Models BMID000000141104, a genome-scale metabolic model of Sorghum bicolor. It holds 46 reactions and 54 genes.
The model assigns no subsystems; reactions are grouped by the KEGG pathway of their KEGG reaction, so a group may be only a fragment of its pathway. Arrows are two-way because the pipeline did not curate directions.

- H(+) + L-glutamine zwitterion + ADP + phosphate ⇌ NH4(+) + ATP + L-glutamate in the intracellular. L-Glutamate:ammonia ligase (ADP-forming) (EC 6.3.1.2), encoded by SORBI_01g042450.
- H2O + NAD(+) + L-glutamate ⇌ H(+) + NADH(2-) + NH4(+) + 2-oxoglutarate in the intracellular. L-glutamate:NAD+ oxidoreductase (deaminating) (EC 1.4.1.2, 1.4.1.3, 1.4.1.4), encoded by SORBI_06g024150 or SORBI_03g025320 or SORBI_03g031310 or SORBI_09g027910.
- H2O + NADP(+) + L-glutamate ⇌ H(+) + NH4(+) + 2-oxoglutarate + NADPH in the intracellular. L-Glutamate:NADP+ oxidoreductase (deaminating) (EC 1.4.1.13, 1.4.1.2, 1.4.1.3, 1.4.1.4), encoded by SORBI_06g024150 or SORBI_03g025320 or SORBI_03g031310 or SORBI_09g027910.
- 2-oxoglutarate + N(2)-acetyl-L-ornithine zwitterion ⇌ 2-acetamido-5-oxopentanoate + L-glutamate in the intracellular. N2-Acetyl-L-ornithine:2-oxoglutarate aminotransferase (EC 2.6.1.11), encoded by SORBI_09g002480.
- H(+) + N-acetyl-L-gamma-glutamyl phosphate(3-) + NADPH ⇌ 2-acetamido-5-oxopentanoate + NADP(+) + phosphate in the intracellular. N-acetyl-L-glutamate-5-semialdehyde:NADP+ 5-oxidoreductase (phosphrylating) (EC 1.2.1.38), encoded by SORBI_01g014570.
- 2 H2O + (S)-1-pyrroline-5-carboxylate + NADP(+) ⇌ H(+) + NADPH + L-glutamate in the intracellular. (S)-1-pyrroline-5-carboxylate:NADP+ oxidoreductase (EC 1.5.1.12), encoded by SORBI_09g026810.
- 2 H2O + (S)-1-pyrroline-5-carboxylate + NAD(+) ⇌ H(+) + NADH(2-) + L-glutamate in the intracellular. (S)-1-pyrroline-5-carboxylate:NAD+ oxidoreductase (EC 1.5.1.-, 1.5.1.12), encoded by SORBI_09g026810.
- H(+) + CoA + N-acetyl-L-glutamate(2-) ⇌ acetyl-CoA(4-) + L-glutamate in the intracellular. acetyl-CoA:L-glutamate N-acetyltransferase (EC 2.1.4.1, 2.3.1.1), encoded by SORBI_01g031570 or SORBI_01g039230 or SORBI_02g037760.
- L-ornithinium(1+) + N-acetyl-L-glutamate(2-) ⇌ N(2)-acetyl-L-ornithine zwitterion + L-glutamate in the intracellular. N2-Acetyl-L-ornithine:L-glutamate N-acetyltransferase (EC 2.3.1.35), encoded by SORBI_01g039230 or SORBI_04g031260 or SORBI_07g027550.
- H2O + N(2)-acetyl-L-ornithine zwitterion ⇌ L-ornithinium(1+) + acetate in the intracellular. N2-Acetyl-L-ornithine amidohydrolase (EC 3.5.1.14, 3.5.1.16), encoded by SORBI_07g027550 or SORBI_04g031260 or SORBI_01g039230.
- H(+) + L-citrulline zwitterion + phosphate ⇌ L-ornithinium(1+) + carbamoyl phosphate(2-) in the intracellular. Carbamoyl-phosphate:L-ornithine carbamoyltransferase (EC 2.1.3.3), encoded by SORBI_04g030600.
- H2O + L-argininium(1+) ⇌ L-ornithinium(1+) + urea in the intracellular. L-Arginine amidinohydrolase (EC 3.5.3.1), encoded by SORBI_06g000580.
- L-ornithinium(1+) + 2-oxoglutarate ⇌ L-glutamic 5-semialdehyde zwitterion + L-glutamate in the intracellular. L-Ornithine:2-oxo-acid aminotransferase (EC 2.6.1.13), encoded by SORBI_01g013600.
- H2O + L-glutamic 5-semialdehyde zwitterion + NAD(+) ⇌ 2 H(+) + NADH(2-) + L-glutamate in the intracellular. L-Glutamate 5-semialdehyde:NAD+ oxidoreductase (EC 1.5.1.12), encoded by SORBI_09g026810.
- ATP + L-glutamate ⇌ L-gamma-glutamyl phosphate(2-) + ADP in the intracellular. ATP:L-glutamate 5-phosphotransferase (EC 2.7.2.11), encoded by SORBI_09g022310.
- H(+) + L-gamma-glutamyl phosphate(2-) + NADPH ⇌ L-glutamic 5-semialdehyde zwitterion + NADP(+) + phosphate in the intracellular. L-glutamate-5-semialdehyde:NADP+ 5-oxidoreductase (phosphorylating) (EC 1.2.1.41), encoded by SORBI_09g022310.
- 2 H(+) + (S)-1-pyrroline-5-carboxylate + NADPH ⇌ L-proline + NADP(+) in the intracellular. L-Proline:NADP+ 5-oxidoreductase (EC 1.5.1.2), encoded by SORBI_03g045690 or SORBI_01g029660.
- H(+) + H(+) + NADPH + 1-pyrroline-3-hydroxy-5-carboxylate ⇌ NADP(+) + trans-4-hydroxy-L-proline zwitterion in the intracellular. trans-4-Hydroxy-L-proline:NADP+ 5-oxidoreductase (EC 1.5.1.12, 1.5.1.2), encoded by SORBI_03g045690.
- CO(2) + succinate(2-) + trans-4-hydroxy-L-proline zwitterion ⇌ L-proline + 2-oxoglutarate + dioxygen in the intracellular. L-Proline,2-oxoglutarate:oxygen oxidoreductase (4-hydroxylating) (EC 1.14.11.-, 1.14.11.2, 1.14.11.29), encoded by SORBI_01g004670 or SORBI_01g007280 or SORBI_01g018200 or SORBI_01g022150 or SORBI_02g005750 or SORBI_02g005760 or SORBI_04g038020 or SORBI_06g004550 or SORBI_08g016950 or SORBI_09g023860.
- H(+) + dioxygen + NADPH + L-argininium(1+) ⇌ H(+) + N(omega)-hydroxyarginine + H2O + NADP(+) in the intracellular. L-Arginine,NADPH:oxygen oxidoreductase (N-(omega)-hydroxyarginine-forming) (EC 1.14.13.165, 1.14.13.39), encoded by SORBI_04g000530.
- 2 H2O + NADP(+) + 1-pyrroline-3-hydroxy-5-carboxylate ⇌ H(+) + 4-hydroxy-L-glutamate(1-) + NADPH in the intracellular. L-1-Pyrroline-3-hydroxy-5-carboxylate:NADP+ oxidoreductase (EC 1.5.1.12), encoded by SORBI_09g026810.
- 2 H2O + NAD(+) + 1-pyrroline-3-hydroxy-5-carboxylate ⇌ H(+) + NADH(2-) + 4-hydroxy-L-glutamate(1-) in the intracellular. L-1-Pyrroline-3-hydroxy-5-carboxylate:NAD+ oxidoreductase (EC 1.5.1.-, 1.5.1.12), encoded by SORBI_09g026810.
- H2O + L-4-hydroxyglutamate semialdehyde + NAD(+) ⇌ 2 H(+) + NADH(2-) + 4-hydroxy-L-glutamate(1-) in the intracellular. L-erythro-4-Hydroxyglutamate:NAD+ oxidoreductase (EC 1.5.1.12, 1.5.99.8), encoded by SORBI_09g026810 or SORBI_01g029660.
- H(+) + H(+) + NADH(2-) + (S)-1-pyrroline-5-carboxylate ⇌ L-proline + NAD(+) in the intracellular. L-Proline:NAD+ 5-oxidoreductase (EC 1.5.1.2, 1.5.99.8), encoded by SORBI_03g045690 or SORBI_01g029660.
- H(+) + H(+) + NADH(2-) + 1-pyrroline-3-hydroxy-5-carboxylate ⇌ NAD(+) + trans-4-hydroxy-L-proline zwitterion in the intracellular. trans-4-Hydroxy-L-proline:NAD+ 5-oxidoreductase (EC 1.5.1.12, 1.5.1.2), encoded by SORBI_03g045690.
- H(+) + FADH2 + 1-pyrroline-3-hydroxy-5-carboxylate ⇌ trans-4-hydroxy-L-proline zwitterion + FAD in the intracellular. trans-4-Hydroxy-L-proline:(acceptor) oxidoreductase (EC 1.5.-.-, 1.5.1.12, 1.5.99.8), encoded by SORBI_03g045690.
- H2O + 4-ammoniobutanal + NAD(+) ⇌ 2 H(+) + NADH(2-) + 4-aminobutanoate in the intracellular. 4-aminobutanal:NAD+ 1-oxidoreductase (EC 1.2.1.-, 1.2.1.19, 1.2.1.3), encoded by SORBI_02g025790 or SORBI_04g033420 or SORBI_05g005470 or SORBI_08g004840.
- H2O + 4-ammoniobutanal + NADP(+) ⇌ 2 H(+) + 4-aminobutanoate + NADPH in the intracellular. 4-Aminobutyraldehyde:NAD+ oxidoreductase (EC 1.2.1.3), encoded by SORBI_02g025790 or SORBI_04g033420 or SORBI_05g005470 or SORBI_08g004840.
- 2 H(+) + NADH(2-) + 4-acetamidobutanoate ⇌ 4-acetamidobutanal + H2O + NAD(+) in the intracellular. N4-Acetylaminobutanal:NAD+ oxidoreductase (EC 1.2.1.3), encoded by SORBI_02g025790 or SORBI_04g033420 or SORBI_05g005470 or SORBI_08g004840.
- H(+) + AH2 + (S)-1-pyrroline-5-carboxylate ⇌ L-proline + an oxidized electron acceptor in the intracellular. L-proline:(acceptor) oxidoreductase (EC 1.5.99.8), encoded by SORBI_01g029660 or SORBI_03g045690.
- H(+) + 2 H2O + 2 L-citrulline zwitterion + 2 nitric oxide + NADP(+) ⇌ 2 H(+) + 2 N(omega)-hydroxyarginine + 2 dioxygen + NADPH in the intracellular. N-(omega)-Hydroxyarginine,NADPH:oxygen oxidoreductase (nitric-oxide-forming) (EC 1.14.13.165, 1.14.13.39), encoded by SORBI_04g000530.
- 4 H2O + 2 L-citrulline zwitterion + 2 nitric oxide + 3 NADP(+) ⇌ H(+) + 4 dioxygen + 3 NADPH + 2 L-argininium(1+) in the intracellular. L-Arginine,NADPH:oxygen oxidoreductase (nitric-oxide-forming) (EC 1.14.13.165, 1.14.13.39), encoded by SORBI_04g000530.
- L-argininium(1+) + fumarate(2-) ⇌ (N(omega)-L-arginino)succinate(1-) in the intracellular. 2-(Nomega-L-arginino)succinate arginine-lyase (fumarate-forming) (EC 4.3.2.1), encoded by SORBI_01g037570.
- H(+) + diphosphate(3-) + AMP + (N(omega)-L-arginino)succinate(1-) ⇌ L-citrulline zwitterion + ATP + L-aspartate(1-) in the intracellular. L-Citrulline:L-aspartate ligase (AMP-forming) (EC 6.3.4.5), encoded by SORBI_08g008320.
- H2O + N-acetyl-L-citrullinate ⇌ L-citrulline zwitterion + acetate in the intracellular. N-acetyl-L-citrulline amidohydrolase (EC 3.5.1.16, 3.5.1.-), encoded by SORBI_04g031260.
- H2O + L-argininium(1+) ⇌ NH4(+) + L-citrulline zwitterion in the intracellular. L-Arginine iminohydrolase (EC 3.5.3.15, 3.5.3.6), encoded by SORBI_04g000530.
- 2 H(+) + urea + H2O ⇌ CO(2) + 2 NH4(+) in the intracellular. Urea amidohydrolase (EC 3.5.1.5), encoded by SORBI_02g001020.
- H(+) + S-adenosyl-L-methionine ⇌ CO(2) + S-adenosylmethioninaminium in the intracellular. S-adenosyl-L-methionine carboxy-lyase [(5-deoxy-5-adenosyl)(3-aminopropyl)methylsulfonium-forming] (EC 4.1.1.50), encoded by SORBI_02g025110 or SORBI_04g025720 or SORBI_06g021540.
- H(+) + spermidine(3+) + 5'-S-methyl-5'-thioadenosine ⇌ putrescine + S-adenosylmethioninaminium in the intracellular. S-adenosylmethioninamine:putrescine 3-aminopropyltransferase (EC 2.5.1.16), encoded by SORBI_02g025980 or SORBI_04g001510 or SORBI_04g009230 or SORBI_10g020570.
- H(+) + 5'-S-methyl-5'-thioadenosine + spermine(4+) ⇌ spermidine(3+) + S-adenosylmethioninaminium in the intracellular. S-adenosylmethioninamine:spermidine 3-aminopropyltransferase (EC 2.5.1.16, 2.5.1.22), encoded by SORBI_02g025980 or SORBI_04g001510 or SORBI_04g009230 or SORBI_10g020570.
- 2 H(+) + N-carbamoylputrescinium(1+) + H2O ⇌ putrescine + CO(2) + NH4(+) in the intracellular. N-Carbamoylputrescine amidohydrolase (EC 3.5.1.53), encoded by SORBI_04g021790.
- H(+) + L-argininium(1+) ⇌ CO(2) + agmatinium(2+) in the intracellular. L-arginine carboxy-lyase (agmatine-forming) (EC 4.1.1.19), encoded by SORBI_10g002070.
- H2O + agmatinium(2+) ⇌ N-carbamoylputrescinium(1+) + NH4(+) in the intracellular. Agmatine iminohydrolase (EC 3.5.3.12), encoded by SORBI_06g019370.
- H2O + L-glutamine zwitterion ⇌ NH4(+) + L-glutamate in the intracellular. L-Glutamine amidohydrolase (EC 1.4.1.13, 1.4.7.1, 3.5.1.2, 3.5.1.38, 4.3.3.6, 6.3.5.4, 6.3.5.5), encoded by SORBI_01g042450.
- H(+) + L-ornithinium(1+) ⇌ putrescine + CO(2) in the intracellular. L-ornithine carboxy-lyase (putrescine-forming) (EC 4.1.1.17), encoded by SORBI_02g031560 or SORBI_02g031570 or SORBI_02g031650 or SORBI_02g033250 or SORBI_05g021830.
- ATP + N-acetyl-L-glutamate(2-) ⇌ N-acetyl-L-gamma-glutamyl phosphate(3-) + ADP in the intracellular. ATP:N-acetyl-L-glutamate 5-phosphotransferase (EC 2.7.2.8), encoded by SORBI_04g032930 or SORBI_06g024550.

Genes: SORBI_02g001020, SORBI_08g008320, SORBI_01g037570, SORBI_06g024150, SORBI_03g025320, SORBI_03g031310, SORBI_09g027910, SORBI_01g042450, SORBI_09g026810, SORBI_02g025980, SORBI_04g001510, SORBI_04g009230, SORBI_10g020570, SORBI_02g025110, SORBI_04g025720, SORBI_06g021540, SORBI_04g030600, SORBI_06g000580, SORBI_01g031570, SORBI_01g039230, SORBI_02g037760, SORBI_04g032930, SORBI_06g024550, SORBI_01g014570, SORBI_09g002480, SORBI_07g027550, SORBI_04g031260, SORBI_01g013600, SORBI_03g045690, SORBI_01g029660, SORBI_01g004670, SORBI_01g007280, SORBI_01g018200, SORBI_01g022150, SORBI_02g005750, SORBI_02g005760, SORBI_04g038020, SORBI_06g004550, SORBI_08g016950, SORBI_09g023860, SORBI_04g000530, SORBI_10g002070, SORBI_06g019370, SORBI_04g021790, SORBI_02g031560, SORBI_02g031570, SORBI_02g031650, SORBI_02g033250, SORBI_05g021830, SORBI_09g022310, SORBI_02g025790, SORBI_04g033420, SORBI_05g005470, SORBI_08g004840